# RNA processing > RNA 3'-end processing > mRNA polyadenylation > poly(A) RNA polymerase activity > poly(A) RNA polymerase regulatory protein

Organism: Tarenaya hassleriana
Source: MapMan bin assignment (PLAZA 5.0)

Genes assigned to this bin (4):
- THA.LOC104801673
- THA.LOC104811544
- THA.LOC104798864
- THA.LOC104825048

Identifier: 16.3.1.1.2
Parent bin: RNA processing > RNA 3'-end processing > mRNA polyadenylation > poly(A) RNA polymerase activity
